Organism: Lupinus albus
Source: MapMan bin assignment (PLAZA 5.0)

Genes assigned to this bin (1):
- Lalb_Chr25g0280021

MapMan bin: Lipid metabolism > fatty acid biosynthesis > mitochondrial fatty acid synthase (mtFAS) system > malonyl-CoA synthetase (mtMCS)
Identifier: 5.1.5.3
Parent bin: Lipid metabolism > fatty acid biosynthesis > mitochondrial fatty acid synthase (mtFAS) system
